Alanine and Aspartate Metabolism in Jeotgalibacillus soli Cunha et al 2012 P9
Subsystem of EMBL GEMs Jeotgalibacillus soli Cunha et al 2012 P9, a genome-scale metabolic model of Jeotgalibacillus soli Cunha et al 2012 P9. It holds 4 reactions and 7 genes.
The model file names no subsystems; reactions are grouped by the subsystem or pathway that their identifiers have in BiGG, VMH, KEGG or MetaCyc, so a group may be only a fragment of its pathway.

- L-Alanine <-> D-Alanine in the cytosol. Alanine racemase (EC 5.1.1.1), encoded by WP_041086140.1 or WP_041089386.1.
- L-Asparagine + H2O -> L-Aspartate + Ammonium in the cytosol. L-asparaginase (EC 3.5.1.38), encoded by WP_041090129.1.
- L-Aspartate + ATP + L-Glutamine + H2O -> AMP + L-Asparagine + L-Glutamate + H+ + Diphosphate in the cytosol. Asparagine synthase (glutamine-hydrolysing) (EC 6.3.5.4), encoded by WP_041085715.1.
- 2-Oxoglutarate + L-Aspartate <-> L-Glutamate + Oxaloacetate in the cytosol. Aspartate transaminase (EC 2.6.1.1), encoded by WP_041085257.1 or WP_041089757.1 or WP_041090082.1.